AMP biosynthesis via salvage pathway in Anaerococcus octavius

Class: Purine metabolism. Proteins placed by automatic annotation (unreviewed entries).

Sub-pathway: AMP from ADP
Step 1 of 1: adenylate kinase (EC 2.7.4.3). Genes: adk (CYJ34_01300, A0A2I1MB68)
  AMP + ATP = 2 ADP [RHEA:12973]

Sub-pathway: AMP from adenine
Step 1 of 1: adenine phosphoribosyltransferase (EC 2.4.2.7). Genes: apt (CYJ34_04670, A0A2I1MAB3)
  AMP + diphosphate = 5-phospho-alpha-D-ribose 1-diphosphate + adenine [RHEA:16609]
